Organism: Cucumis sativus
Source: MapMan bin assignment (MapMan store resource 536)

Phosphatidylinositol kinase component (1):
csav3_7g007670

Regulatory component RAPTOR (1):
csav3_4g026950

MapMan bin: Multi-process regulation > TOR (Target Of Rapamycin) signalling > TORC complex
Identifier: 27.10.1
Parent bin: Multi-process regulation > TOR (Target Of Rapamycin) signalling
Child terms with annotated genes: Multi-process regulation > TOR (Target Of Rapamycin) signalling > TORC complex > phosphatidylinositol kinase component TOR (1); Multi-process regulation > TOR (Target Of Rapamycin) signalling > TORC complex > regulatory component RAPTOR (1)
